Organism: Pycnonotus jocosus. Proteins placed by automatic annotation (unreviewed entries).

Sub-pathway: serotonin from L-tryptophan
Step 1 of 2: tryptophan 5-monooxygenase (EC 1.14.16.4). Genes: Tph2 (PYCJOC_R02292, A0A7L2NVX7), Tph1 (PYCJOC_R07674, A0A7L2PI52)
  (6R)-L-erythro-5,6,7,8-tetrahydrobiopterin + L-tryptophan + O2 = 5-hydroxy-L-tryptophan + (4aS,6R)-4a-hydroxy-L-erythro-5,6,7,8-tetrahydrobiopterin [RHEA:16709]

Pathway: serotonin biosynthesis (aromatic compound metabolism) in Pycnonotus jocosus.
